Organism: Galdieria sulphuraria
Source: MapMan bin assignment (Mercator4 X4, Ensembl Plants 39)

Genes assigned to this bin (1):
- Gasu_11340 (catalase)

MapMan bin: Redox homeostasis > enzymatic reactive oxygen species scavengers > catalase
Identifier: 10.2.1
Parent bin: Redox homeostasis > enzymatic reactive oxygen species scavengers
